# FGFRL1
Organism: Ovis aries

Ligands in cell-cell communication lists:
FGF10: listed by ConnectomeDB2025; inferred from the human pair; PMID 19920134
FGF2 (Fibroblast growth factor 2): listed by ConnectomeDB2025; inferred from the human pair; PMID 11418238
FGF22: listed by ConnectomeDB2025; inferred from the human pair; PMID 19920134
FGF3: listed by ConnectomeDB2025; inferred from the human pair; PMID 19920134
FGF4: listed by ConnectomeDB2025; inferred from the human pair; PMID 19920134
FGF8: listed by ConnectomeDB2025; inferred from the human pair; PMID 19920134